DTTP biosynthesis in Pontixanthobacter aquaemixtae

Class: Pyrimidine metabolism. Proteins placed by automatic annotation (unreviewed entries).

Member: thymidylate synthase (EC 2.1.1.45). Genes: thyA (GRI41_04580, A0A844ZX58)
  dUMP + (6R)-5,10-methylene-5,6,7,8-tetrahydrofolate = 7,8-dihydrofolate + dTMP [RHEA:12104]
